MapMan bin: RNA biosynthesis > RNA polymerase II-dependent transcription > transcription initiation > TFIIh basal transcription factor complex > core module > component TFB5
Species: Triticum dicoccoides
Database: MapMan bin assignment (PLAZA 5.0)
Identifier: 15.3.3.5.1.7
Parent bin: RNA biosynthesis > RNA polymerase II-dependent transcription > transcription initiation > TFIIh basal transcription factor complex > core module

Genes assigned to this bin (3):
- TRIDC1AG002770
- TRIDC1BG003450
- TRIDC1BG003520
